Organism: Cucumis sativus L.
Source: MapMan bin assignment (PLAZA 5.0)

Component PIROGI (1):
CsaV3_1G040360

Component NAP1 (1):
CsaV3_1G046230

Component BRK1 (1):
CsaV3_6G044750

Component (2):
CsaV3_1G033340, CsaV3_4G026650

Component ABIL (3):
CsaV3_3G019770, CsaV3_3G008500, CsaV3_1G024140

MapMan bin: Cytoskeleton organisation > microfilament network > actin polymerisation > SCAR/WAVE ARP2/3-activating complex
Identifier: 20.2.2.2
Parent bin: Cytoskeleton organisation > microfilament network > actin polymerisation
Child terms with annotated genes: Cytoskeleton organisation > microfilament network > actin polymerisation > SCAR/WAVE ARP2/3-activating complex > component PIROGI (1); Cytoskeleton organisation > microfilament network > actin polymerisation > SCAR/WAVE ARP2/3-activating complex > component NAP1 (1); Cytoskeleton organisation > microfilament network > actin polymerisation > SCAR/WAVE ARP2/3-activating complex > component BRK1 (1); Cytoskeleton organisation > microfilament network > actin polymerisation > SCAR/WAVE ARP2/3-activating complex > component SCAR (2); Cytoskeleton organisation > microfilament network > actin polymerisation > SCAR/WAVE ARP2/3-activating complex > component ABIL (3)
